Isoquinoline alkaloid biosynthesis - Cicer arietinum (chickpea)
KEGG pathway cam00950
Organism: Cicer arietinum (chickpea) (Eukaryotes > Plants > Eudicots > Pea family)
Genes are placed on KEGG's reference pathway by orthology. The organism may not use every step.
Class: Metabolism > Biosynthesis of other secondary metabolites

Reactions:
* Dopamine => 3,4-Dihydroxyphenylacetaldehyde. Dopamine + H2O + Oxygen <=> 3,4-Dihydroxyphenylacetaldehyde + Ammonia + Hydrogen peroxide (R04300, EC 1.4.3.21). Catalysed by primary-amine oxidase: 101491487, 101491799, 101494680, 101494998, 101507021, 101507416, 101511923, 101512543.
* L-Tyrosine => 3,4-Dihydroxy-L-phenylalanine. Oxygen + 2 L-Tyrosine <=> 2 3,4-Dihydroxy-L-phenylalanine (R00031, EC 1.10.3.1). Catalysed by polyphenol oxidase: 101512236.
* 3,4-Dihydroxy-L-phenylalanine => Dopamine. 3,4-Dihydroxy-L-phenylalanine <=> Dopamine + CO2 (R02080, EC 4.1.1.28). Catalysed by aromatic-L-amino-acid/L-tryptophan decarboxylase: 101505513, 101515494.
* L-Tyrosine => 3-(4-Hydroxyphenyl)pyruvate. L-Tyrosine + 2-Oxoglutarate <=> 3-(4-Hydroxyphenyl)pyruvate + L-Glutamate (R00734, EC 2.6.1.1, 2.6.1.5). Catalysed by aspartate aminotransferase, chloroplastic: 101497409; tyrosine aminotransferase: 101501656; aspartate aminotransferase, cytoplasmic: 101506203; aspartate aminotransferase, mitochondrial: 101504941; bifunctional aspartate aminotransferase and glutamate/aspartate-prephenate aminotransferase: 101498423.
* L-Tyrosine => Tyramine. L-Tyrosine <=> Tyramine + CO2 (R00736, EC 4.1.1.28). Catalysed by aromatic-L-amino-acid/L-tryptophan decarboxylase: 101505513, 101515494.
